Taurine and hypotaurine metabolism - Herbaspirillum hiltneri
KEGG pathway hht00430
Organism: Herbaspirillum hiltneri (Prokaryotes > Bacteria > Betaproteobacteria > Herbaspirillum)
Derived from the reference map by orthology, which does not show that the pathway is active here.
Class: Metabolism > Metabolism of other amino acids

[Phosphate acetyltransferase-acetate kinase pathway, acetyl-CoA => acetate (module M00579, complete in this genome)]
(1) Acetyl-CoA <=> Acetyl phosphate. Acetyl-CoA + Orthophosphate <=> CoA + Acetyl phosphate (R00230, EC 2.3.1.8). Catalysed by phosphate acetyltransferase: F506_13050.
(2) Acetyl phosphate <=> Acetate. ATP + Acetate <=> ADP + Acetyl phosphate (R00315, EC 2.7.2.1). Catalysed by acetate kinase: F506_13055.

[Further reactions]
Taurine => 5-L-Glutamyl-taurine. (5-L-Glutamyl)-peptide + Taurine <=> Peptide + 5-L-Glutamyl-taurine (R01687, EC 2.3.2.2). Catalysed by gamma-glutamyltranspeptidase / glutathione hydrolase: F506_00160, ggt (F506_05320).

[Modules complete in this genome]
Phosphate acetyltransferase-acetate kinase pathway, acetyl-CoA => acetate (M00579)
